Terpenoid backbone biosynthesis in Gloeobacter violaceus PCC 7421
Subsystem of EMBL GEMs Gloeobacter violaceus PCC 7421, a genome-scale metabolic model of Gloeobacter violaceus PCC 7421. It holds 3 reactions and 2 genes.
The model file names no subsystems; reactions are grouped by the subsystem or pathway that their identifiers have in BiGG, VMH, KEGG or MetaCyc, so a group may be only a fragment of its pathway.

1. 2C-methyl-D-erythritol 2,4 cyclodiphosphate dehydratase
   2-C-methyl-D-erythritol 2,4-cyclodiphosphate + NADPH → 1-hydroxy-2-methyl-2-(E)-butenyl 4-diphosphate + H2O + NADP+  (cytosol)
   Genes: NP_926568.1

2. 1-hydroxy-2-methyl-2-(E)-butenyl 4-diphosphate reductase (dmpp), EC 1.17.1.2
   H+ + 1-hydroxy-2-methyl-2-(E)-butenyl 4-diphosphate + NADPH → Dimethylallyl diphosphate + H2O + NADP+  (cytosol)
   Genes: NP_926245.1

3. 1-hydroxy-2-methyl-2-(E)-butenyl 4-diphosphate reductase (ipdp), EC 1.17.1.2
   H+ + 1-hydroxy-2-methyl-2-(E)-butenyl 4-diphosphate + NADPH → H2O + Isopentenyl diphosphate + NADP+  (cytosol)
   Genes: NP_926245.1